Slx4ip
Organism: Mus musculus (translated from human by orthology)
Identifier: Q9D7Y9
Protein name: Protein SLX4IP

Regulation collected from pathway and interaction resources:
- E2f4 (Transcription factor E2F4) regulates transcription of Slx4ip [HTRIdb; PMID 17531812]
- Foxp3 (Forkhead box protein P3) regulates transcription of Slx4ip [HTRIdb; PMID 20554955]